Organism: Histidinibacterium lentulum. Proteins placed by automatic annotation (unreviewed entries).

Sub-pathway: AMP from ADP
Step 1 of 1: adenylate kinase (EC 2.7.4.3). Genes: adk (EAT49_17450, A0A3N2QS72), adk (EAT49_09905, A0A3N2R5F5)
  AMP + ATP = 2 ADP [RHEA:12973]

Sub-pathway: AMP from adenine
Step 1 of 1: adenine phosphoribosyltransferase (EC 2.4.2.7). Genes: apt (EAT49_04195, A0A3N2R7S7)
  AMP + diphosphate = 5-phospho-alpha-D-ribose 1-diphosphate + adenine [RHEA:16609]

Pathway: AMP biosynthesis via salvage pathway (purine metabolism) in Histidinibacterium lentulum.
